Phospholipid metabolism in Latilactobacillus fuchuensis

Class: Lipid metabolism. Proteins placed by automatic annotation (unreviewed entries).

Member: acyl phosphate:glycerol-3-phosphate acyltransferase (EC 2.3.1.275). Genes: plsY (LFUMFP_220101, A0A2N9DV75)
  an acyl phosphate + sn-glycerol 3-phosphate = a 1-acyl-sn-glycero-3-phosphate + phosphate [RHEA:34075]
Member: phosphate acyltransferase (EC 2.3.1.274). Genes: plsX (LFUMFP_210017, A0A2N9DUM7)
  a fatty acyl-[ACP] + phosphate = an acyl phosphate + holo-[ACP] [RHEA:42292]
